Glycerol degradation via glycerol kinase pathway in Enterococcus devriesei

Class: Polyol metabolism. Proteins placed by automatic annotation (unreviewed entries).

Sub-pathway: sn-glycerol 3-phosphate from glycerol
Step 1 of 1: glycerol kinase (EC 2.7.1.30). Genes: glpK (RV00_GL002710, A0A1L8SU35)
  glycerol + ATP = sn-glycerol 3-phosphate + ADP + H(+) [RHEA:21644]
